Organism: Ostreococcus lucimarinus
Source: MapMan bin assignment (Mercator4 X4, Ensembl Plants 39)

Genes assigned to this bin (1):
- OSTLU_29255 (predicted protein)

MapMan bin: DNA damage response > DNA repair mechanisms > homologous recombination repair (HR) > Smc5-Smc6 complex > SMC5 component
Identifier: 14.5.6.5.1
Parent bin: DNA damage response > DNA repair mechanisms > homologous recombination repair (HR) > Smc5-Smc6 complex
